Organism: Chenopodium quinoa
Source: MapMan bin assignment (MapMan store resource 546)

Genes assigned to this bin (3):
- aur62000231-ra
- aur62004128-ra
- aur62006577-ra

MapMan bin: Coenzyme metabolism > iron-sulfur cluster assembly machinery > plastidial SUF system > assembly phase > SUF-SE sulfur transfer complex > cysteine desulfurase component NFS2
Identifier: 7.11.1.1.2.1
Parent bin: Coenzyme metabolism > iron-sulfur cluster assembly machinery > plastidial SUF system > assembly phase > SUF-SE sulfur transfer complex
